Minicystis-rosea (paromita98/RECONSTRUCTION-OF-GENOME-SCALE-METABOLIC-MODEL): lupulone and humulone biosynthesis
Organism: Minicystis rosea
3 reactions and 2 genes.

1. Acetate:CoA ligase (AMP-forming) (rxn00175_c0), EC 6.2.1.1
   ATP + CoA + Acetate -> H+ + AMP + PPi + Acetyl-CoA  (cytosol)
   Genes: NZ_CP016211_1_10889670_10887721 or NZ_CP016211_1_9541861_9543774

2. ATP:acetate adenylyltransferase (rxn00226_c0), EC 6.2.1.1
   ATP + Acetate -> PPi + Acetyl adenylate  (cytosol)
   Genes: NZ_CP016211_1_10889670_10887721 or NZ_CP016211_1_9541861_9543774

3. acetyl adenylate:CoA acetyltransferase (rxn00176_c0), EC 6.2.1.1
   CoA + Acetyl adenylate -> H+ + AMP + Acetyl-CoA  (cytosol)
   Genes: NZ_CP016211_1_10889670_10887721 or NZ_CP016211_1_9541861_9543774